L-homocysteine biosynthesis in Dryoscopus gambensis

Class: Amino-acid biosynthesis. Proteins placed by automatic annotation (unreviewed entries).

Sub-pathway: L-homocysteine from S-adenosyl-L-homocysteine
Step 1 of 1: adenosylhomocysteinase (EC 3.13.2.1). Genes: Ahcyl1 (DRYGAM_R10967, A0A851EF82), Ahcyb (DRYGAM_R06173, A0A851EI27)
  S-adenosyl-L-homocysteine + H2O = L-homocysteine + adenosine [RHEA:21708]
